Predicted complex IRS2-PIK3CB-PIK3CD-PIK3R1 and others
Organism: Homo sapiens
Complex Portal accession: CPX-21265

Components:
1. PIK3CD (Phosphatidylinositol 4,5-bisphosphate 3-kinase catalytic subunit delta isoform, UniProt O00329)
2. PIK3R2 (Phosphatidylinositol 3-kinase regulatory subunit beta, UniProt O00459)
3. PIK3R1 (Phosphatidylinositol 3-kinase regulatory subunit alpha, UniProt P27986)
4. PIK3CB (Phosphatidylinositol 4,5-bisphosphate 3-kinase catalytic subunit beta isoform, UniProt P42338)
5. PIK3R3 (Phosphatidylinositol 3-kinase regulatory subunit gamma, UniProt Q92569)
6. IRS2 (Insulin receptor substrate 2, UniProt Q9Y4H2)

hu.MAP: huMAP3_08092.1
Evidence: machine learning method evidence used in automatic assertion (ECO:0008004)